Carbohydrate-active enzymes of one genome, by CAZy family (locus or protein name [GenBank protein]).
Glycoside Hydrolases (GH) in 187 proteins; GlycosylTransferases (GT) in 534 proteins; Polysaccharide Lyases (PL) in 3 proteins; Carbohydrate Esterases (CE) in 8 proteins; Auxiliary Activitys (AA) in 2 proteins; Carbohydrate-Binding Modules (CBM) in 112 proteins

GH1 (5): FGAAC404EN1_LOCUS4151 [CAR0369223.1]; FGAAC404EN1_LOCUS21769 [CAR0490782.1]; FGAAC404EN2_LOCUS4200 [CAR0369998.1]; FGAAC404EN1_LOCUS17447 [CAR0458361.1]; FGAAC404EN2_LOCUS17445 [CAR0458127.1]
GH1+GH1 (4): FGAAC404EN1_LOCUS14315 [CAR0432710.1]; FGAAC404EN1_LOCUS18143 [CAR0463859.1]; FGAAC404EN2_LOCUS14354 [CAR0432656.1]; FGAAC404EN2_LOCUS18148 [CAR0463692.1]
GH1+GH1+GH1 (6): FGAAC404EN1_LOCUS7292 [CAR0386282.1]; FGAAC404EN2_LOCUS7343 [CAR0387024.1]; FGAAC404EN2_LOCUS7345 [CAR0387036.1]; FGAAC404EN1_LOCUS7299 [CAR0386324.1]; FGAAC404EN1_LOCUS7289 [CAR0386264.1]; FGAAC404EN2_LOCUS7349 [CAR0387059.1]
GH2 (4): FGAAC404EN2_LOCUS17825 [CAR0461141.1]; FGAAC404EN2_LOCUS6397 [CAR0381283.1]; FGAAC404EN1_LOCUS6351 [CAR0380476.1]; FGAAC404EN1_LOCUS17821 [CAR0461311.1]
GH13 (12): FGAAC404EN2_LOCUS13539 [CAR0426019.1]; FGAAC404EN1_LOCUS489 [CAR0351381.1]; FGAAC404EN2_LOCUS17483 [CAR0458435.1]; FGAAC404EN2_LOCUS484 [CAR0353450.1]; FGAAC404EN1_LOCUS13570 [CAR0426446.1]; FGAAC404EN2_LOCUS13538 [CAR0426014.1]; FGAAC404EN1_LOCUS13571 [CAR0426456.1]; FGAAC404EN1_LOCUS17483 [CAR0458633.1]; FGAAC404EN2_LOCUS6311 [CAR0380773.1]; FGAAC404EN2_LOCUS16833 [CAR0452949.1]; FGAAC404EN1_LOCUS6259 [CAR0379948.1]; FGAAC404EN1_LOCUS16843 [CAR0453328.1]
GH13+GH133 (2): FGAAC404EN1_LOCUS13148 [CAR0423123.1]; FGAAC404EN2_LOCUS13124 [CAR0422716.1]
GH18 (2): FGAAC404EN1_LOCUS19097 [CAR0471716.1]; FGAAC404EN2_LOCUS19096 [CAR0471707.1]
GH18+CBM14 (13): FGAAC404EN2_LOCUS10272 [CAR0404764.1]; FGAAC404EN1_LOCUS10288 [CAR0404657.1]; FGAAC404EN2_LOCUS9116 [CAR0397572.1]; FGAAC404EN2_LOCUS8792 [CAR0395634.1]; FGAAC404EN1_LOCUS10294 [CAR0404693.1]; FGAAC404EN2_LOCUS10271 [CAR0404757.1]; FGAAC404EN2_LOCUS9117 [CAR0397577.1]; FGAAC404EN2_LOCUS10281 [CAR0404818.1]; FGAAC404EN1_LOCUS8753 (fragment) [CAR0395065.1]; FGAAC404EN2_LOCUS10277 (fragment) [CAR0404794.1]; FGAAC404EN1_LOCUS9077 [CAR0397026.1]; FGAAC404EN1_LOCUS10290 (fragment) [CAR0404669.1]; FGAAC404EN1_LOCUS9078 [CAR0397032.1]
GH18+CBM14+CBM14+CBM14+CBM14+CBM14+CBM14 (1): FGAAC404EN1_LOCUS10289 [CAR0404663.1]
GH20 (5): FGAAC404EN2_LOCUS15473 (fragment) [CAR0441971.1]; FGAAC404EN2_LOCUS5627 [CAR0377139.1]; FGAAC404EN1_LOCUS15424 (fragment) [CAR0441782.1]; FGAAC404EN1_LOCUS21781 [CAR0490848.1]; FGAAC404EN1_LOCUS5593 [CAR0376423.1]
GH22 (3): FGAAC404EN1_LOCUS6193 [CAR0379313.1]; FGAAC404EN2_LOCUS20599 [CAR0483416.1]; FGAAC404EN2_LOCUS6237 [CAR0380134.1]
GH23 (3): FGAAC404EN2_LOCUS19814 [CAR0477666.1]; FGAAC404EN1_LOCUS19817 [CAR0477716.1]; FGAAC404EN1_LOCUS19818 [CAR0477724.1]
GH27 (6): FGAAC404EN2_LOCUS12178 [CAR0416141.1]; FGAAC404EN1_LOCUS14166 [CAR0431520.1]; FGAAC404EN1_LOCUS9888 [CAR0402106.1]; FGAAC404EN2_LOCUS14198 [CAR0431406.1]; FGAAC404EN1_LOCUS12140 [CAR0416000.1]; FGAAC404EN2_LOCUS9935 [CAR0402603.1]
GH29 (6): FGAAC404EN2_LOCUS2054 [CAR0362139.1]; FGAAC404EN1_LOCUS6934 [CAR0383867.1]; FGAAC404EN1_LOCUS2018 [CAR0360222.1]; FGAAC404EN2_LOCUS6978 [CAR0384709.1]; FGAAC404EN1_LOCUS2017 [CAR0360216.1]; FGAAC404EN2_LOCUS2053 [CAR0362134.1]
GH30 (2): FGAAC404EN1_LOCUS11473 [CAR0412066.1]; FGAAC404EN2_LOCUS11528 [CAR0412340.1]
GH31 (15): FGAAC404EN2_LOCUS8900 [CAR0396288.1]; FGAAC404EN2_LOCUS4511 [CAR0371515.1]; FGAAC404EN1_LOCUS20515 [CAR0482836.1]; FGAAC404EN2_LOCUS2954 [CAR0366003.1]; FGAAC404EN2_LOCUS14228 [CAR0431652.1]; FGAAC404EN2_LOCUS6412 [CAR0381373.1]; FGAAC404EN1_LOCUS6365 [CAR0380546.1]; FGAAC404EN2_LOCUS20509 [CAR0482785.1]; FGAAC404EN1_LOCUS21323 [CAR0488134.1]; FGAAC404EN1_LOCUS2899 [CAR0364642.1]; FGAAC404EN1_LOCUS4463 [CAR0370673.1]; FGAAC404EN1_LOCUS22357 [CAR0494532.1]; FGAAC404EN1_LOCUS14196 [CAR0431763.1]; FGAAC404EN1_LOCUS12178 (fragment) [CAR0416500.1]; FGAAC404EN1_LOCUS8852 [CAR0395667.1]
GH31+GH31 (2): FGAAC404EN1_LOCUS305 [CAR0350714.1]; FGAAC404EN2_LOCUS302 [CAR0352499.1]
GH33 (6): FGAAC404EN2_LOCUS1652 [CAR0360323.1]; FGAAC404EN1_LOCUS18304 [CAR0465077.1]; FGAAC404EN1_LOCUS1620 [CAR0358027.1]; FGAAC404EN2_LOCUS515 [CAR0353620.1]; FGAAC404EN1_LOCUS520 [CAR0351523.1]; FGAAC404EN2_LOCUS18307 [CAR0464913.1]
GH35 (10): FGAAC404EN1_LOCUS17764 [CAR0460852.1]; FGAAC404EN2_LOCUS238 [CAR0352249.1]; FGAAC404EN1_LOCUS7669 [CAR0388498.1]; FGAAC404EN2_LOCUS7717 [CAR0389211.1]; FGAAC404EN2_LOCUS20289 [CAR0481262.1]; FGAAC404EN1_LOCUS20297 [CAR0481351.1]; FGAAC404EN2_LOCUS237 [CAR0352245.1]; FGAAC404EN2_LOCUS17770 [CAR0460689.1]; FGAAC404EN1_LOCUS237 [CAR0350569.1]; FGAAC404EN1_LOCUS236 [CAR0350567.1]
GH37 (2): FGAAC404EN1_LOCUS760 [CAR0352551.1]; FGAAC404EN2_LOCUS748 [CAR0354973.1]
GH38 (9): FGAAC404EN2_LOCUS17337 [CAR0457250.1]; FGAAC404EN1_LOCUS17342 [CAR0457517.1]; FGAAC404EN1_LOCUS20666 [CAR0483887.1]; FGAAC404EN2_LOCUS20655 [CAR0483813.1]; FGAAC404EN1_LOCUS22526 [CAR0495534.1]; FGAAC404EN1_LOCUS5412 [CAR0375572.1]; FGAAC404EN1_LOCUS21790 [CAR0490902.1]; FGAAC404EN2_LOCUS5452 [CAR0376276.1]; FGAAC404EN1_LOCUS21289 [CAR0487938.1]
GH39 (2): FGAAC404EN1_LOCUS5018 [CAR0373184.1]; FGAAC404EN2_LOCUS5056 [CAR0374158.1]
GH47 (18): FGAAC404EN1_LOCUS7977 [CAR0390345.1]; FGAAC404EN1_LOCUS5937 [CAR0378076.1]; FGAAC404EN1_LOCUS9157 [CAR0397505.1]; FGAAC404EN2_LOCUS11296 [CAR0410957.1]; FGAAC404EN1_LOCUS11250 [CAR0410732.1]; FGAAC404EN1_LOCUS9329 [CAR0398825.1]; FGAAC404EN2_LOCUS19284 [CAR0473223.1]; FGAAC404EN2_LOCUS9195 [CAR0397995.1]; FGAAC404EN2_LOCUS5971 [CAR0378821.1]; FGAAC404EN1_LOCUS10073 [CAR0403359.1]; FGAAC404EN1_LOCUS4323 [CAR0370186.1]; FGAAC404EN2_LOCUS8016 [CAR0390984.1]; FGAAC404EN2_LOCUS9370 [CAR0399251.1]; FGAAC404EN1_LOCUS19284 [CAR0473212.1]; FGAAC404EN2_LOCUS6094 [CAR0379379.1]; FGAAC404EN1_LOCUS6053 [CAR0378650.1]; FGAAC404EN2_LOCUS4373 [CAR0370935.1]; FGAAC404EN2_LOCUS10063 [CAR0403507.1]
GH56 (13): FGAAC404EN1_LOCUS8525 [CAR0393695.1]; FGAAC404EN1_LOCUS21519 [CAR0489307.1]; FGAAC404EN1_LOCUS10859 [CAR0408041.1]; FGAAC404EN1_LOCUS8526 [CAR0393701.1]; FGAAC404EN1_LOCUS21518 [CAR0489302.1]; FGAAC404EN1_LOCUS21520 [CAR0489312.1]; FGAAC404EN2_LOCUS10845 [CAR0408155.1]; FGAAC404EN1_LOCUS10846 [CAR0407965.1]; FGAAC404EN2_LOCUS8568 [CAR0394287.1]; FGAAC404EN2_LOCUS8567 [CAR0394281.1]; FGAAC404EN2_LOCUS10832 [CAR0408074.1]; FGAAC404EN1_LOCUS8469 [CAR0393360.1]; FGAAC404EN2_LOCUS8511 [CAR0393947.1]
GH59 (1): FGAAC404EN1_LOCUS7107 [CAR0384896.1]
GH63 (2): FGAAC404EN1_LOCUS20303 [CAR0481394.1]; FGAAC404EN2_LOCUS20295 [CAR0481305.1]
GH65 (1): FGAAC404EN1_LOCUS21735 [CAR0490600.1]
GH79 (4): FGAAC404EN2_LOCUS16618 [CAR0451281.1]; FGAAC404EN2_LOCUS5433 [CAR0376180.1]; FGAAC404EN1_LOCUS16628 [CAR0451578.1]; FGAAC404EN1_LOCUS5394 [CAR0375481.1]
GH84 (6): FGAAC404EN2_LOCUS17518 [CAR0458700.1]; FGAAC404EN1_LOCUS17517 [CAR0458904.1]; FGAAC404EN1_LOCUS16611 [CAR0451458.1]; FGAAC404EN1_LOCUS20147 [CAR0480283.1]; FGAAC404EN2_LOCUS20140 [CAR0480221.1]; FGAAC404EN2_LOCUS16601 [CAR0451138.1]
GH85 (2): FGAAC404EN2_LOCUS2411 [CAR0363968.1]; FGAAC404EN1_LOCUS2349 [CAR0362329.1]
GH89 (2): FGAAC404EN1_LOCUS15382 [CAR0441447.1]; FGAAC404EN2_LOCUS15419 [CAR0441525.1]
GH99 (6): FGAAC404EN1_LOCUS11212 [CAR0410514.1]; FGAAC404EN2_LOCUS6838 [CAR0383857.1]; FGAAC404EN2_LOCUS2090 [CAR0362308.1]; FGAAC404EN1_LOCUS6788 [CAR0383007.1]; FGAAC404EN1_LOCUS2054 [CAR0360435.1]; FGAAC404EN2_LOCUS11255 [CAR0410710.1]
GH116 (2): FGAAC404EN1_LOCUS17288 [CAR0457110.1]; FGAAC404EN2_LOCUS17284 [CAR0456818.1]
GHnc (6): FGAAC404EN1_LOCUS17152 [CAR0456008.1]; FGAAC404EN2_LOCUS3566 [CAR0368139.1]; FGAAC404EN1_LOCUS21751 [CAR0490691.1]; FGAAC404EN2_LOCUS3596 [CAR0368229.1]; FGAAC404EN1_LOCUS3548 [CAR0367409.1]; FGAAC404EN2_LOCUS17145 [CAR0455701.1]
GT1 (41): FGAAC404EN2_LOCUS18163 [CAR0463814.1]; FGAAC404EN1_LOCUS15493 [CAR0442344.1]; FGAAC404EN2_LOCUS4039 [CAR0369555.1]; FGAAC404EN1_LOCUS5137 [CAR0373781.1]; FGAAC404EN1_LOCUS10394 [CAR0405290.1]; FGAAC404EN1_LOCUS5302 [CAR0374592.1]; FGAAC404EN1_LOCUS21677 [CAR0490260.1]; FGAAC404EN2_LOCUS5174 [CAR0374756.1]; FGAAC404EN2_LOCUS5178 [CAR0374776.1]; FGAAC404EN2_LOCUS5176 [CAR0374766.1]; FGAAC404EN1_LOCUS7783 [CAR0389185.1]; FGAAC404EN1_LOCUS3979 [CAR0368707.1]; FGAAC404EN2_LOCUS20232 [CAR0480860.1]; FGAAC404EN1_LOCUS14064 (fragment) [CAR0430716.1]; FGAAC404EN2_LOCUS17549 [CAR0458953.1]; FGAAC404EN1_LOCUS20240 [CAR0480950.1]; FGAAC404EN2_LOCUS4034 [CAR0369540.1]; FGAAC404EN1_LOCUS5136 [CAR0373776.1]; FGAAC404EN1_LOCUS4483 [CAR0370743.1]; FGAAC404EN2_LOCUS5337 [CAR0375458.1]; FGAAC404EN1_LOCUS3982 [CAR0368716.1]; FGAAC404EN2_LOCUS5175 [CAR0374761.1]; FGAAC404EN2_LOCUS14101 (fragment) [CAR0430662.1]; FGAAC404EN2_LOCUS4037 (fragment) [CAR0369549.1]; FGAAC404EN1_LOCUS17550 [CAR0459163.1]; FGAAC404EN2_LOCUS12208 (fragment) [CAR0416518.1]; FGAAC404EN2_LOCUS4528 [CAR0371583.1]; FGAAC404EN2_LOCUS17550 [CAR0458961.1]; FGAAC404EN2_LOCUS10382 [CAR0405418.1]; FGAAC404EN1_LOCUS5138 [CAR0373786.1]; FGAAC404EN2_LOCUS12893 [CAR0420941.1]; FGAAC404EN2_LOCUS5177 [CAR0374771.1]; FGAAC404EN1_LOCUS5139 [CAR0373791.1]; FGAAC404EN1_LOCUS5135 [CAR0373771.1]; FGAAC404EN1_LOCUS18158 [CAR0463977.1]; FGAAC404EN1_LOCUS17551 [CAR0459171.1]; FGAAC404EN2_LOCUS7832 [CAR0389917.1]; FGAAC404EN2_LOCUS15536 [CAR0442473.1]; FGAAC404EN1_LOCUS12915 [CAR0421330.1]; FGAAC404EN1_LOCUS3981 [CAR0368713.1]; FGAAC404EN2_LOCUS4036 [CAR0369546.1]
GT2 (20): FGAAC404EN2_LOCUS2203 [CAR0362828.1]; FGAAC404EN2_LOCUS2196 [CAR0362794.1]; FGAAC404EN1_LOCUS11818 [CAR0414098.1]; FGAAC404EN2_LOCUS12026 [CAR0415225.1]; FGAAC404EN1_LOCUS22271 [CAR0494050.1]; FGAAC404EN1_LOCUS11975 [CAR0415002.1]; FGAAC404EN2_LOCUS18160 [CAR0463789.1]; FGAAC404EN1_LOCUS19979 [CAR0478998.1]; FGAAC404EN2_LOCUS10955 [CAR0408757.1]; FGAAC404EN2_LOCUS19979 [CAR0478987.1]; FGAAC404EN2_LOCUS2204 (fragment) [CAR0362833.1]; FGAAC404EN1_LOCUS21011 [CAR0486306.1]; FGAAC404EN1_LOCUS2151 (fragment) [CAR0360950.1]; FGAAC404EN1_LOCUS2156 [CAR0360976.1]; FGAAC404EN1_LOCUS10966 [CAR0408649.1]; FGAAC404EN2_LOCUS11872 [CAR0414321.1]; FGAAC404EN1_LOCUS2155 [CAR0360971.1]; FGAAC404EN2_LOCUS3900 [CAR0369137.1]; FGAAC404EN1_LOCUS18155 [CAR0463953.1]; FGAAC404EN1_LOCUS3849 [CAR0368316.1]
GT3 (2): FGAAC404EN1_LOCUS3012 [CAR0365036.1]; FGAAC404EN2_LOCUS3066 [CAR0366351.1]
GT4 (11): FGAAC404EN2_LOCUS7494 [CAR0387913.1]; FGAAC404EN1_LOCUS11683 [CAR0413280.1]; FGAAC404EN2_LOCUS4996 [CAR0373858.1]; FGAAC404EN2_LOCUS986 [CAR0356193.1]; FGAAC404EN1_LOCUS7835 [CAR0389492.1]; FGAAC404EN1_LOCUS7451 [CAR0387246.1]; FGAAC404EN1_LOCUS997 [CAR0353796.1]; FGAAC404EN1_LOCUS8051 [CAR0390789.1]; FGAAC404EN2_LOCUS8090 [CAR0391403.1]; FGAAC404EN2_LOCUS11738 [CAR0413548.1]; FGAAC404EN2_LOCUS7891 [CAR0390271.1]
GT6 (10): FGAAC404EN1_LOCUS8424 [CAR0393137.1]; FGAAC404EN1_LOCUS3852 [CAR0368325.1]; FGAAC404EN2_LOCUS4152 [CAR0369841.1]; FGAAC404EN2_LOCUS3903 (fragment) [CAR0369146.1]; FGAAC404EN1_LOCUS8870 [CAR0395776.1]; FGAAC404EN2_LOCUS8465 (fragment) [CAR0393674.1]; FGAAC404EN1_LOCUS3342 [CAR0366264.1]; FGAAC404EN2_LOCUS8918 [CAR0396395.1]; FGAAC404EN2_LOCUS3389 [CAR0367356.1]; FGAAC404EN1_LOCUS4104 [CAR0369082.1]
GT7 (26): FGAAC404EN1_LOCUS21165 [CAR0487223.1]; FGAAC404EN1_LOCUS13877 [CAR0429205.1]; FGAAC404EN2_LOCUS5714 [CAR0377531.1]; FGAAC404EN2_LOCUS13634 [CAR0426766.1]; FGAAC404EN2_LOCUS10095 [CAR0403702.1]; FGAAC404EN1_LOCUS5677 [CAR0376845.1]; FGAAC404EN2_LOCUS11456 [CAR0411907.1]; FGAAC404EN1_LOCUS18291 [CAR0464972.1]; FGAAC404EN2_LOCUS18592 [CAR0467675.1]; FGAAC404EN1_LOCUS13893 [CAR0429335.1]; FGAAC404EN1_LOCUS12379 [CAR0417662.1]; FGAAC404EN1_LOCUS16329 [CAR0449209.1]; FGAAC404EN1_LOCUS18598 [CAR0467747.1]; FGAAC404EN1_LOCUS10533 [CAR0406084.1]; FGAAC404EN1_LOCUS22365 [CAR0494581.1]; FGAAC404EN2_LOCUS13932 [CAR0429301.1]; FGAAC404EN2_LOCUS4547 [CAR0371659.1]; FGAAC404EN1_LOCUS10113 [CAR0403598.1]; FGAAC404EN1_LOCUS4502 [CAR0370819.1]; FGAAC404EN2_LOCUS13916 [CAR0429178.1]; FGAAC404EN2_LOCUS18294 [CAR0464818.1]; FGAAC404EN2_LOCUS10525 [CAR0406221.1]; FGAAC404EN1_LOCUS13664 [CAR0427185.1]; FGAAC404EN1_LOCUS11401 [CAR0411626.1]; FGAAC404EN2_LOCUS16323 [CAR0448921.1]; FGAAC404EN2_LOCUS12442 [CAR0417853.1]
GT8 (17): FGAAC404EN1_LOCUS8785 [CAR0395260.1]; FGAAC404EN1_LOCUS9113 [CAR0397247.1]; FGAAC404EN2_LOCUS8820 [CAR0395803.1]; FGAAC404EN1_LOCUS12548 [CAR0418648.1]; FGAAC404EN1_LOCUS14955 [CAR0437734.1]; FGAAC404EN2_LOCUS19078 [CAR0471564.1]; FGAAC404EN2_LOCUS9151 [CAR0397747.1]; FGAAC404EN1_LOCUS14759 [CAR0436156.1]; FGAAC404EN1_LOCUS19078 [CAR0471558.1]; FGAAC404EN1_LOCUS21830 [CAR0491139.1]; FGAAC404EN2_LOCUS6891 [CAR0384175.1]; FGAAC404EN1_LOCUS979 (fragment) [CAR0353692.1]; FGAAC404EN2_LOCUS14995 [CAR0437730.1]; FGAAC404EN2_LOCUS14803 [CAR0436188.1]; FGAAC404EN2_LOCUS967 (fragment) [CAR0356098.1]; FGAAC404EN1_LOCUS6846 [CAR0383350.1]; FGAAC404EN2_LOCUS12611 [CAR0418875.1]
GT8+GT49 (4): FGAAC404EN2_LOCUS14852 [CAR0436584.1]; FGAAC404EN1_LOCUS4230 [CAR0369460.1]; FGAAC404EN2_LOCUS4280 [CAR0370320.1]; FGAAC404EN1_LOCUS14805 [CAR0436532.1]
GT10 (24): FGAAC404EN1_LOCUS15064 [CAR0438605.1]; FGAAC404EN2_LOCUS15102 [CAR0438570.1]; FGAAC404EN1_LOCUS6787 [CAR0383001.1]; FGAAC404EN2_LOCUS15103 [CAR0438578.1]; FGAAC404EN2_LOCUS1970 [CAR0361830.1]; FGAAC404EN2_LOCUS5974 [CAR0378836.1]; FGAAC404EN2_LOCUS15100 [CAR0438553.1]; FGAAC404EN1_LOCUS15065 [CAR0438613.1]; FGAAC404EN2_LOCUS1971 [CAR0361832.1]; FGAAC404EN2_LOCUS15104 [CAR0438586.1]; FGAAC404EN1_LOCUS1936 [CAR0359733.1]; FGAAC404EN1_LOCUS15063 [CAR0438596.1]; FGAAC404EN2_LOCUS15101 [CAR0438562.1]; FGAAC404EN2_LOCUS1969 [CAR0361828.1]; FGAAC404EN1_LOCUS5940 [CAR0378091.1]; FGAAC404EN1_LOCUS1935 [CAR0359727.1]; FGAAC404EN2_LOCUS6837 [CAR0383851.1]; FGAAC404EN2_LOCUS519 [CAR0353640.1]; FGAAC404EN1_LOCUS1937 [CAR0359739.1]; FGAAC404EN1_LOCUS15062 [CAR0438587.1]; FGAAC404EN1_LOCUS14444 [CAR0433715.1]; FGAAC404EN2_LOCUS1968 [CAR0361826.1]; FGAAC404EN2_LOCUS14487 [CAR0433693.1]; FGAAC404EN1_LOCUS524 [CAR0351539.1]
GT12 (6): FGAAC404EN1_LOCUS10622 [CAR0406620.1]; FGAAC404EN2_LOCUS2435 [CAR0364048.1]; FGAAC404EN2_LOCUS8697 [CAR0395068.1]; FGAAC404EN1_LOCUS2372 [CAR0362422.1]; FGAAC404EN2_LOCUS10612 [CAR0406745.1]; FGAAC404EN1_LOCUS8656 [CAR0394484.1]
GT13 (6): FGAAC404EN2_LOCUS11197 [CAR0410359.1]; FGAAC404EN2_LOCUS18783 [CAR0469221.1]; FGAAC404EN2_LOCUS1403 [CAR0358879.1]; FGAAC404EN1_LOCUS18796 [CAR0469330.1]; FGAAC404EN1_LOCUS1389 [CAR0356642.1]; FGAAC404EN1_LOCUS11157 [CAR0410185.1]
GT14 (16): FGAAC404EN1_LOCUS4616 [CAR0371283.1]; FGAAC404EN2_LOCUS19868 [CAR0478103.1]; FGAAC404EN1_LOCUS21369 [CAR0488410.1]; FGAAC404EN2_LOCUS4315 [CAR0370702.1]; FGAAC404EN2_LOCUS3321 [CAR0367146.1]; FGAAC404EN1_LOCUS21368 [CAR0488404.1]; FGAAC404EN2_LOCUS3094 [CAR0366421.1]; FGAAC404EN1_LOCUS4265 [CAR0369953.1]; FGAAC404EN2_LOCUS4664 (fragment) [CAR0372213.1]; FGAAC404EN1_LOCUS3047 [CAR0365176.1]; FGAAC404EN1_LOCUS19877 [CAR0478184.1]; FGAAC404EN2_LOCUS5563 [CAR0376831.1]; FGAAC404EN1_LOCUS5529 [CAR0376102.1]; FGAAC404EN1_LOCUS8337 [CAR0392667.1]; FGAAC404EN1_LOCUS22195 (fragment) [CAR0493586.1]; FGAAC404EN1_LOCUS3276 [CAR0366026.1]
GT16 (4): FGAAC404EN2_LOCUS9231 [CAR0398412.1]; FGAAC404EN1_LOCUS9189 [CAR0398027.1]; FGAAC404EN2_LOCUS9868 [CAR0402209.1]; FGAAC404EN1_LOCUS9823 [CAR0401729.1]
GT17 (2): FGAAC404EN1_LOCUS20684 [CAR0484005.1]; FGAAC404EN2_LOCUS20672 [CAR0483936.1]
GT18 (10): FGAAC404EN2_LOCUS15988 [CAR0446045.1]; FGAAC404EN2_LOCUS7322 [CAR0386899.1]; FGAAC404EN1_LOCUS15957 (fragment) [CAR0446024.1]; FGAAC404EN2_LOCUS3106 [CAR0366457.1]; FGAAC404EN1_LOCUS19809 [CAR0477652.1]; FGAAC404EN1_LOCUS1052 [CAR0354102.1]; FGAAC404EN1_LOCUS3058 [CAR0365221.1]; FGAAC404EN2_LOCUS1045 [CAR0356484.1]; FGAAC404EN2_LOCUS19806 [CAR0477604.1]; FGAAC404EN1_LOCUS7269 [CAR0386143.1]
GT21 (2): FGAAC404EN1_LOCUS5410 [CAR0375562.1]; FGAAC404EN2_LOCUS5449 [CAR0376261.1]
GT22 (6): FGAAC404EN2_LOCUS3824 [CAR0368909.1]; FGAAC404EN2_LOCUS18247 [CAR0464469.1]; FGAAC404EN1_LOCUS18243 [CAR0464619.1]; FGAAC404EN1_LOCUS3775 [CAR0368093.1]; FGAAC404EN1_LOCUS14904 (fragment) [CAR0437336.1]; FGAAC404EN2_LOCUS14942 (fragment) [CAR0437305.1]

This is Gasterosteus aculeatus (part 1 of 2).